Secondary metabolism > phenolics > p-coumaroyl-CoA biosynthesis > cinnamate 4-hydroxylase (C4H)
Brachypodium distachyon, MapMan bin assignment (PLAZA 5.0)

Identifier: 9.2.1.2
Parent bin: Secondary metabolism > phenolics > p-coumaroyl-CoA biosynthesis

Genes assigned to this bin (2):
- LOC100833073 (trans-cinnamate 4-monooxygenase)
- LOC100839986 (trans-cinnamate 4-monooxygenase)
